EMBL GEMs Halanaerobium praevalens DSM 2228: Membrane Lipid Metabolism
Organism: Halanaerobium praevalens DSM 2228
34 reactions and 12 genes.
The model file names no subsystems; reactions are grouped by the subsystem or pathway that their identifiers have in BiGG, VMH, KEGG or MetaCyc, so a group may be only a fragment of its pathway.

reaction | equation | compartment | EC | gene rule | PMID
Acetyl-CoA C-acetyltransferase | 2 Acetyl-CoA <-> Acetoacetyl-CoA + Coenzyme A | cytosol | 2.3.1.9 | WP_014552308.1 or WP_014553699.1 | -
3-hydroxyacyl-CoA dehydrogenase (acetoacetyl-CoA) | Acetoacetyl-CoA + H+ + Nicotinamide adenine dinucleotide - reduced <-> (S)-3-Hydroxybutanoyl-CoA + Nicotinamide adenine dinucleotide | cytosol | 1.1.1.35 | WP_014552303.1 | -
3-hydroxyacyl-CoA dehydratase (3-hydroxybutanoyl-CoA) | (S)-3-Hydroxybutanoyl-CoA <-> Crotonoyl-CoA + H2O | cytosol | 4.2.1.55 | WP_014552304.1 or WP_014554123.1 | -
3-hydroxyacyl-CoA dehydrogenase (acetoacetyl-CoA) | (S)-3-Hydroxybutanoyl-CoA + Nicotinamide adenine dinucleotide -> Acetoacetyl-CoA + H+ + Nicotinamide adenine dinucleotide - reduced | cytosol | 1.1.1.35 | WP_014552249.1 | -
Acetyl-CoA C-acyltransferase (butanoyl-CoA) (r) | Acetyl-CoA + Butanoyl-CoA <-> 3-Oxohexanoyl-CoA + Coenzyme A | cytosol | 2.3.1.9 | WP_014552308.1 | -
3-hydroxyacyl-CoA dehydrogenase (3-oxohexanoyl-CoA) | 3-Oxohexanoyl-CoA + H+ + Nicotinamide adenine dinucleotide - reduced <-> (S)-3-Hydroxyhexanoyl-CoA + Nicotinamide adenine dinucleotide | cytosol | 1.1.1.35 | WP_014552303.1 | -
3-hydroxyacyl-CoA dehydratase (3-hydroxyhexanoyl-CoA) | (S)-3-Hydroxyhexanoyl-CoA <-> H2O + Trans-Hex-2-enoyl-CoA | cytosol | 4.2.1.74 | WP_014552304.1 or WP_014554123.1 | -
Acyl-CoA dehydrogenase (hexanoyl-CoA) | Flavin adenine dinucleotide oxidized + Hexanoyl-CoA (n-C6:0CoA) <-> Flavin adenine dinucleotide reduced + Trans-Hex-2-enoyl-CoA | cytosol | 1.3.99.3 | - | -
3-hydroxyacyl-CoA dehydrogenase (3-oxohexanoyl-CoA) | (S)-3-Hydroxyhexanoyl-CoA + Nicotinamide adenine dinucleotide -> 3-Oxohexanoyl-CoA + H+ + Nicotinamide adenine dinucleotide - reduced | cytosol | 1.1.1.35 | WP_014552249.1 | -
Acetyl-CoA carboxylase | Acetyl-CoA + ATP + Bicarbonate -> ADP + H+ + Malonyl-CoA + Phosphate | cytosol | 6.4.1.2 | WP_014553940.1 and WP_014553942.1 | -
Malonyl-CoA-ACP transacylase | Acyl carrier protein + Malonyl-CoA <-> Coenzyme A + Malonyl-[acyl-carrier protein] | cytosol | 2.3.1.86 | WP_014552966.1 and WP_014553418.1 | -
Beta-ketoacyl-ACP synthase | Acetyl-ACP + H+ + Malonyl-[acyl-carrier protein] -> Acyl carrier protein + Acetoacetyl-ACP + CO2 | cytosol | 2.3.1.86 | WP_014553417.1 or WP_014553419.1 | -
Acetyl-CoA ACP transacylase | Acyl carrier protein + Acetyl-CoA <-> Acetyl-ACP + Coenzyme A | cytosol | 2.3.1.86 | WP_014553417.1 or WP_014553419.1 | -
Beta-ketoacyl-ACP synthase (2) | Acetyl-CoA + H+ + Malonyl-[acyl-carrier protein] -> Acetoacetyl-ACP + CO2 + Coenzyme A | cytosol | 2.3.1.180 | WP_014553417.1 or WP_014553419.1 | -
Malonyl-ACP decarboxylase | H+ + Malonyl-[acyl-carrier protein] -> Acetyl-ACP + CO2 | cytosol | 4.1.1.87 | WP_014553417.1 or WP_014553419.1 | -
3-cis-2-trans-enoyl-CoA isomerase | Tetradecenoyl-CoA (n-C14:1CoA) <-> Trans-Tetradec-2-enoyl-CoA | cytosol | 5.3.3.8 | WP_014552249.1 or WP_014552304.1 or WP_014554123.1 | -
3-hydroxyacyl-CoA dehydratase (3-hydroxytetradecanoyl-CoA) | (S)-3-Hydroxytetradecanoyl-CoA <-> H2O + Trans-Tetradec-2-enoyl-CoA | cytosol | 4.2.1.74 | WP_014552304.1 or WP_014554123.1 | -
3-cis-2-trans-enoyl-CoA isomerase | Hexadecenoyl-CoA (n-C16:1CoA) <-> Trans-Hexadec-2-enoyl-CoA | cytosol | 5.3.3.8 | WP_014552249.1 or WP_014552304.1 or WP_014554123.1 | -
3-hydroxyacyl-CoA dehydratase (3-hydroxyhexadecanoyl-CoA) | (S)-3-Hydroxyhexadecanoyl-CoA <-> H2O + Trans-Hexadec-2-enoyl-CoA | cytosol | 4.2.1.74 | WP_014552304.1 or WP_014554123.1 | -
3-cis-2-trans-enoyl-CoA isomerase | Octadecenoyl-CoA (n-C18:1CoA) <-> Trans-Octadec-2-enoyl-CoA | cytosol | 5.3.3.8 | WP_014552249.1 or WP_014552304.1 or WP_014554123.1 | -
3-hydroxyacyl-CoA dehydratase (3-hydroxyoctadecanoyl-CoA) | (S)-3-Hydroxyoctadecanoyl-CoA <-> H2O + Trans-Octadec-2-enoyl-CoA | cytosol | 4.2.1.134 | WP_014552304.1 or WP_014554123.1 | -
3-hydroxyacyl-CoA dehydratase (3-hydroxydecanoyl-CoA) | (S)-3-Hydroxydecanoyl-CoA <-> Trans-Dec-2-enoyl-CoA + H2O | cytosol | 4.2.1.74 | WP_014552304.1 or WP_014554123.1 | -
3-hydroxyacyl-CoA dehydrogenase (3-oxooctanoyl-CoA) | 3-Oxooctanoyl-CoA + H+ + Nicotinamide adenine dinucleotide - reduced <-> (S)-3-Hydroxyoctanoyl-CoA + Nicotinamide adenine dinucleotide | cytosol | 1.1.1.35 | WP_014552303.1 | -
3-hydroxyacyl-CoA dehydrogenase (3-oxooctanoyl-CoA) | (S)-3-Hydroxyoctanoyl-CoA + Nicotinamide adenine dinucleotide -> 3-Oxooctanoyl-CoA + H+ + Nicotinamide adenine dinucleotide - reduced | cytosol | 1.1.1.35 | WP_014552249.1 | -
3-hydroxyacyl-CoA dehydrogenase (3-oxodecanoyl-CoA) | 3-Oxodecanoyl-CoA + H+ + Nicotinamide adenine dinucleotide - reduced <-> (S)-3-Hydroxydecanoyl-CoA + Nicotinamide adenine dinucleotide | cytosol | 1.1.1.35 | WP_014552303.1 | -
3-hydroxyacyl-CoA dehydrogenase (3-oxodecanoyl-CoA) | (S)-3-Hydroxydecanoyl-CoA + Nicotinamide adenine dinucleotide -> 3-Oxodecanoyl-CoA + H+ + Nicotinamide adenine dinucleotide - reduced | cytosol | 1.1.1.35 | WP_014552249.1 | -
3-hydroxyacyl-CoA dehydrogenase (3-oxododecanoyl-CoA) | 3-Oxododecanoyl-CoA + H+ + Nicotinamide adenine dinucleotide - reduced <-> (S)-3-Hydroxydodecanoyl-CoA + Nicotinamide adenine dinucleotide | cytosol | 1.1.1.35 | WP_014552303.1 | -
3-hydroxyacyl-CoA dehydrogenase (3-oxododecanoyl-CoA) | (S)-3-Hydroxydodecanoyl-CoA + Nicotinamide adenine dinucleotide -> 3-Oxododecanoyl-CoA + H+ + Nicotinamide adenine dinucleotide - reduced | cytosol | 1.1.1.35 | WP_014552249.1 | -
3-hydroxyacyl-CoA dehydrogenase (3-oxotetradecanoyl-CoA) | 3-Oxotetradecanoyl-CoA + H+ + Nicotinamide adenine dinucleotide - reduced <-> (S)-3-Hydroxytetradecanoyl-CoA + Nicotinamide adenine dinucleotide | cytosol | 1.1.1.35 | WP_014552303.1 | -
3-hydroxyacyl-CoA dehydrogenase (3-oxotetradecanoyl-CoA) | (S)-3-Hydroxytetradecanoyl-CoA + Nicotinamide adenine dinucleotide -> 3-Oxotetradecanoyl-CoA + H+ + Nicotinamide adenine dinucleotide - reduced | cytosol | 1.1.1.35 | WP_014552249.1 | -
3-hydroxyacyl-CoA dehydrogenase (3-oxohexadecanoyl-CoA) | 3-Oxohexadecanoyl-CoA + H+ + Nicotinamide adenine dinucleotide - reduced <-> (S)-3-Hydroxyhexadecanoyl-CoA + Nicotinamide adenine dinucleotide | cytosol | 1.1.1.35 | WP_014552303.1 | -
3-hydroxyacyl-CoA dehydrogenase (3-oxohexadecanoyl-CoA) | (S)-3-Hydroxyhexadecanoyl-CoA + Nicotinamide adenine dinucleotide -> 3-Oxohexadecanoyl-CoA + H+ + Nicotinamide adenine dinucleotide - reduced | cytosol | 1.1.1.35 | WP_014552249.1 | -
3-hydroxyacyl-CoA dehydrogenase (3-oxooctadecanoyl-CoA), peroxisomal | 3-Oxooctadecanoyl-CoA + H+ + Nicotinamide adenine dinucleotide - reduced <-> (S)-3-Hydroxyoctadecanoyl-CoA + Nicotinamide adenine dinucleotide | cytosol | 1.1.1.35 | WP_014552303.1 | -
3-hydroxyacyl-CoA dehydrogenase (3-oxooctadecanoyl-CoA) | (S)-3-Hydroxyoctadecanoyl-CoA + Nicotinamide adenine dinucleotide -> 3-Oxooctadecanoyl-CoA + H+ + Nicotinamide adenine dinucleotide - reduced | cytosol | 1.1.1.35 | WP_014552249.1 | -